L-cysteine biosynthesis in Conservatibacter flavescens

Class: Amino-acid biosynthesis. Proteins placed by automatic annotation (unreviewed entries).

Sub-pathway: L-cysteine from L-serine
Step 1 of 2: serine O-acetyltransferase (EC 2.3.1.30). Genes: CVP05_12035 (A0A2M8RZK8)
  L-serine + acetyl-CoA = O-acetyl-L-serine + CoA [RHEA:24560]
Step 2 of 2: cysteine synthase (EC 2.5.1.47). Genes: cysK (CVP05_07325, A0A2M8S1M9)
  O-acetyl-L-serine + hydrogen sulfide = L-cysteine + acetate [RHEA:14829]
